CEMP1
Organism: Homo sapiens
Evidence: text mining, prediction, high-throughput screens or automatic expansion of pathway diagrams; not curated as such by hand
Identifier: Q6PRD7
Protein name: Cementoblastoma-derived protein 1

Text-mined or predicted regulation:
1. Transcription factors without a cited paper, each regulates transcription of CEMP1: CTCF, TFAP2C [PAZAR, DoRothEA confidence D]; SATB1 [ReMap, DoRothEA confidence D]

Intercellular roles and location: intracellular